# Notch signaling pathway - Mesitornis unicolor (brown roatelo)
KEGG pathway mui04330
Organism: Mesitornis unicolor (brown roatelo) (Eukaryotes > Animals > Birds > other Neoaves)
The steps and any description are KEGG's general ones. This genome's genes are matched to them by orthology.
Class: Environmental Information Processing > Signal transduction

The Notch signaling pathway is an evolutionarily conserved, intercellular signaling mechanism essential for proper embryonic development in all metazoan organisms in the Animal kingdom. The Notch proteins (Notch1-Notch4 in vertebrates) are single-pass receptors that are activated by the Delta (or Delta-like) and Jagged/Serrate families of membrane-bound ligands. They are transported to the plasma membrane as cleaved, but otherwise intact polypeptides. Interaction with ligand leads to two additional proteolytic cleavages that liberate the Notch intracellular domain (NICD) from the plasma membrane. The NICD translocates to the nucleus, where it forms a complex with the DNA binding protein CSL, displacing a histone deacetylase (HDAc)-co-repressor (CoR) complex from CSL. Components of an activation complex, such as MAML1 and histone acetyltransferases (HATs), are recruited to the NICD-CSL complex, leading to the transcriptional activation of Notch target genes.

Interactions and regulation (reference wiring, genes placed by orthology):
LFNG/RFNG/MFNG activates and inhibits NOTCH2/104547776 [NOTCH1].
NOTCH2/104547776 [NOTCH1] activates DTX2/DTX1/DTX3L.
NOTCH2/104547776 [NOTCH1] is linked to RBPJL/RBPJ via Notch intracellular domain.
RBPJL/RBPJ induces expression of 104540897 [HES5]/104540898 [HES5]/104540899 [HES5] and HEY2/HEY1/104538401 [HEY].
RBPJL/RBPJ binds SNW1.
DLL4/DLL1 activates NOTCH2/104547776 [NOTCH1].
JAG1/JAG2 activates and inhibits NOTCH2/104547776 [NOTCH1].
ADAM17 activates NOTCH2/104547776 [NOTCH1].
NUMB inhibits NOTCH2/104547776 [NOTCH1].
104540498 [ITCH] inhibits NOTCH2/104547776 [NOTCH1] by ubiquitination.
The complex of APH1A/104535163 [APH1] + PSEN1/PSEN2 + NCSTN activates NOTCH2/104547776 [NOTCH1].
The complex of CREBBP group (CREBBP, EP300, KAT2A, KAT2B) + MAML2/MAML1 activates RBPJL/RBPJ.
DVL1/104547346 [DVL] inhibits NOTCH2/104547776 [NOTCH1].
SPEN inhibits RBPJL/RBPJ.
The complex of HDAC1/HDAC2 + CTBP1/CTBP2/104534258 [CTBP] inhibits RBPJL/RBPJ.
HDAC1/HDAC2 inhibits RBPJL/RBPJ.
The complex of HDAC1/HDAC2 + CIRSR + 104540127 [NCOR2] inhibits RBPJL/RBPJ.
ATXN1L/ATXN1 inhibits RBPJL/RBPJ.

Genes:
DLL4 (104547223): delta-like protein 4 [K06051]
DLL1 (104542166): delta-like protein 1 [K06051]
JAG1 (104546781): protein jagged-1 [K06052]
JAG2 (104537840): protein jagged-2 [K21635]
LFNG (104545376): beta-1,3-N-acetylglucosaminyltransferase lunatic fringe [K05948; EC 2.4.1.222]
RFNG (104545859): beta-1,3-N-acetylglucosaminyltransferase radical fringe [K05948; EC 2.4.1.222]
MFNG (104548783): beta-1,3-N-acetylglucosaminyltransferase manic fringe [K05948; EC 2.4.1.222]
104547776: LOW QUALITY PROTEIN: neurogenic locus notch homolog protein 1-like [K02599]
NOTCH2 (104544114): neurogenic locus notch homolog protein 2 [K20994]
RBPJL (104542010): recombining binding protein suppressor of hairless-like protein [K06053]
RBPJ (104543944): recombining binding protein suppressor of hairless [K06053]
104540897: transcription factor HES-5-like [K06055]
104540898: transcription factor HES-5-like [K06055]
104540899: transcription factor HES-5-like [K06055]
HEY2 (104539810): hairy/enhancer-of-split related with YRPW motif protein 2 [K09091]
HEY1 (104534836): hairy/enhancer-of-split related with YRPW motif protein 1 [K09091]
104538401: LOW QUALITY PROTEIN: hairy/enhancer-of-split related with YRPW motif-like protein [K09091]
DVL1 (104546647): segment polarity protein dishevelled homolog DVL-1 [K02353]
104547346: LOW QUALITY PROTEIN: segment polarity protein dishevelled homolog DVL-3-like [K02353]
NUMB (104543279): protein numb homolog [K06057]
104540498: E3 ubiquitin-protein ligase Itchy-like [K05632; EC 2.3.2.26]
DTX2 (104546251): probable E3 ubiquitin-protein ligase DTX2 [K06058; EC 2.3.2.27]
DTX1 (104536941): E3 ubiquitin-protein ligase DTX1 [K06058; EC 2.3.2.27]
DTX3L (104533454): E3 ubiquitin-protein ligase DTX3L [K06058; EC 2.3.2.27]
ADAM17 (104539665): disintegrin and metalloproteinase domain-containing protein 17 [K06059; EC 3.4.24.86]
PSEN1 (104535253): presenilin-1 isoform X1 [K04505; EC 3.4.23.-]
PSEN2 (104537208): presenilin-2 [K04522; EC 3.4.23.-]
NCSTN (104543290): nicastrin [K06171]
APH1A (104538781): gamma-secretase subunit APH-1A [K06172]
104535163: LOW QUALITY PROTEIN: gamma-secretase subunit Aph-1b-like [K06172]
MAML2 (104544921): mastermind-like protein 2 [K06061]
MAML1 (104536214): mastermind-like protein 1 [K06061]
CREBBP (104541933): CREB-binding protein [K04498; EC 2.3.1.48]
EP300 (104543391): LOW QUALITY PROTEIN: histone acetyltransferase p300 [K04498; EC 2.3.1.48]
KAT2A (104546172): histone acetyltransferase KAT2A [K06062; EC 2.3.1.48]
KAT2B (104546874): histone acetyltransferase KAT2B [K06062; EC 2.3.1.48]
SNW1 (104547172): SNW domain-containing protein 1 [K06063]
CTBP1 (104546357): C-terminal-binding protein 1 isoform X1 [K04496; EC 1.1.1.428]
CTBP2 (104547656): C-terminal-binding protein 2 [K04496; EC 1.1.1.428]
104534258: C-terminal-binding protein 2 [K04496; EC 1.1.1.428]
104540127: LOW QUALITY PROTEIN: nuclear receptor corepressor 2-like [K06065]
CIRSR (104541479): corepressor interacting with RBPJ 1 [K06066]
SPEN (104544133): msx2-interacting protein [K25100]
HDAC1 (104534736): histone deacetylase 1 [K06067; EC 3.5.1.98]
HDAC2 (104542622): histone deacetylase 2 [K06067; EC 3.5.1.98]
ATXN1L (104542272): ataxin-1-like [K23616]
ATXN1 (104537690): ataxin-1 [K23616]
